Organism: Leifsonia aquatica. Proteins placed by automatic annotation (unreviewed entries).

Sub-pathway: L-valine from pyruvate
Step 1 of 4: acetolactate synthase (EC 2.2.1.6). Genes: FHX33_000772 (A0A7W4UTI6), FHX33_000773 (A0A7W4UTM8)
  2 pyruvate + H(+) = (2S)-2-acetolactate + CO2 [RHEA:25249]
Step 2 of 4: ketol-acid reductoisomerase (NADP(+)) (EC 1.1.1.86); ketol-acid reductoisomerase [NAD(P)(+)] (EC 1.1.1.383). Genes: ilvC (FHX33_000774, A0A7W4UU13)
  (2R)-2,3-dihydroxy-3-methylbutanoate + NADP(+) = (2S)-2-acetolactate + NADPH + H(+) [RHEA:22068]
  (2R,3R)-2,3-dihydroxy-3-methylpentanoate + NADP(+) = (S)-2-ethyl-2-hydroxy-3-oxobutanoate + NADPH + H(+) [RHEA:13493]
Step 3 of 4: dihydroxy-acid dehydratase (EC 4.2.1.9). Genes: ilvD (FHX33_003519, A0A7W4UYR8)
  (2R)-2,3-dihydroxy-3-methylbutanoate = 3-methyl-2-oxobutanoate + H2O [RHEA:24809]
  (2R,3R)-2,3-dihydroxy-3-methylpentanoate = (S)-3-methyl-2-oxopentanoate + H2O [RHEA:27694]
Step 3 of 4: dihydroxy-acid dehydratase (EC 4.2.1.9). Genes: ilvD (FHX33_000771, A0A7W4YIW2)
  (2R,3R)-2,3-dihydroxy-3-methylpentanoate = (S)-3-methyl-2-oxopentanoate + H2O [RHEA:27694]
  (2R)-2,3-dihydroxy-3-methylbutanoate = 3-methyl-2-oxobutanoate + H2O [RHEA:24809]
Step 4 of 4: branched-chain-amino-acid transaminase (EC 2.6.1.42). Genes: FHX33_000783 (A0A7W4YHL2)
  L-valine + 2-oxoglutarate = 3-methyl-2-oxobutanoate + L-glutamate [RHEA:24813]
  L-leucine + 2-oxoglutarate = 4-methyl-2-oxopentanoate + L-glutamate [RHEA:18321]
  L-isoleucine + 2-oxoglutarate = (S)-3-methyl-2-oxopentanoate + L-glutamate [RHEA:24801]

Pathway: L-valine biosynthesis (amino-acid biosynthesis) in Leifsonia aquatica.
